# Lipoic acid metabolism - Janibacter sp. YB324
KEGG pathway jay00785
Organism: Janibacter sp. YB324 (Prokaryotes > Bacteria > Actinomycetota > Janibacter)
The steps and any description are KEGG's general ones. This genome's genes are matched to them by orthology.
Only part of this genome's gene assignments is listed here.
Class: Metabolism > Metabolism of cofactors and vitamins

Pyruvate oxidation, pyruvate => acetyl-CoA (module M00307, complete in this genome):
Step 1: Pyruvate + Thiamin diphosphate => 2-(alpha-Hydroxyethyl)thiamine diphosphate. Pyruvate + Thiamin diphosphate <=> 2-(alpha-Hydroxyethyl)thiamine diphosphate + CO2 (R00014, EC 1.2.4.1). Catalysed by pyruvate dehydrogenase E1 component: aceE (H7A72_09395).
Step 2: 2-(alpha-Hydroxyethyl)thiamine diphosphate + Enzyme N6-(lipoyl)lysine <=> [Dihydrolipoyllysine-residue acetyltransferase] S-acetyldihydrolipoyllysine + Thiamin diphosphate (R03270, EC 1.2.4.1). Catalysed by pyruvate dehydrogenase E1 component: aceE.
Step 3: [Dihydrolipoyllysine-residue acetyltransferase] S-acetyldihydrolipoyllysine => Acetyl-CoA + Enzyme N6-(dihydrolipoyl)lysine. Acetyl-CoA + Enzyme N6-(dihydrolipoyl)lysine <=> CoA + [Dihydrolipoyllysine-residue acetyltransferase] S-acetyldihydrolipoyllysine (R02569, EC 2.3.1.12). Catalysed by pyruvate dehydrogenase E2 component (dihydrolipoyllysine-residue acetyltransferase): sucB (H7A72_06510).
Alternative to steps 1-3: Pyruvate => Acetyl-CoA. Pyruvate + CoA + NAD+ <=> Acetyl-CoA + CO2 + NADH + H+ (R00209, EC 1.2.1.104). Catalysed by pyruvate dehydrogenase E1 component: aceE; dihydrolipoyl dehydrogenase: lpdA (H7A72_06520), lpdA (H7A72_10305); pyruvate dehydrogenase E2 component (dihydrolipoyllysine-residue acetyltransferase): sucB.
Step 4: Enzyme N6-(dihydrolipoyl)lysine <=> Enzyme N6-(lipoyl)lysine. Enzyme N6-(dihydrolipoyl)lysine + NAD+ <=> Enzyme N6-(lipoyl)lysine + NADH + H+ (R07618, EC 1.8.1.4). Catalysed by dihydrolipoyl dehydrogenase: lpdA.

Lipoic acid biosynthesis, plants and bacteria, octanoyl-ACP => dihydrolipoyl-E2/H (module M00881, complete in this genome):
Step 1: Octanoyl-[acp] => [Lipoyl-carrier protein E2]-N6-octanoyl-L-lysine. Octanoyl-[acp] + Lipoyl-carrier protein E2 <=> [Lipoyl-carrier protein E2]-N6-octanoyl-L-lysine + Acyl-carrier protein (R12427, EC 2.3.1.181). Catalysed by lipoyl(octanoyl) transferase: lipB (H7A72_06495).
Step 2: [Lipoyl-carrier protein E2]-N6-octanoyl-L-lysine => Enzyme N6-(dihydrolipoyl)lysine. [Lipoyl-carrier protein E2]-N6-octanoyl-L-lysine + [Fe-S] cluster scaffold protein carrying a [4Fe-4S]2+ cluster + 2 S-Adenosyl-L-methionine + 2 Reduced [2Fe-2S] ferredoxin + 8 H+ <=> Enzyme N6-(dihydrolipoyl)lysine + [Fe-S] cluster scaffold protein + 2 Hydrogen sulfide + 4 Fe2+ + 2 L-Methionine + 2 5'-Deoxyadenosine + 2 Oxidized [2Fe-2S] ferredoxin (R12423, EC 2.8.1.8). Catalysed by lipoyl synthase: lipA (H7A72_06490).
Step 3: From the substrate of step 1: Octanoyl-[acp] => [Glycine cleavage system H]-N6-octanoyl-L-lysine. Octanoyl-[acp] + Glycine cleavage system H <=> [Glycine cleavage system H]-N6-octanoyl-L-lysine + Acyl-carrier protein (R12428, EC 2.3.1.181). Catalysed by lipoyl(octanoyl) transferase: lipB.
Step 4: [Glycine cleavage system H]-N6-octanoyl-L-lysine => Dihydrolipoylprotein. [Glycine cleavage system H]-N6-octanoyl-L-lysine + [Fe-S] cluster scaffold protein carrying a [4Fe-4S]2+ cluster + 2 S-Adenosyl-L-methionine + 2 Reduced [2Fe-2S] ferredoxin + 8 H+ <=> Dihydrolipoylprotein + [Fe-S] cluster scaffold protein + 2 Hydrogen sulfide + 4 Fe2+ + 2 L-Methionine + 2 5'-Deoxyadenosine + 2 Oxidized [2Fe-2S] ferredoxin (R12424, EC 2.8.1.8). Catalysed by lipoyl synthase: lipA.

Glycine cleavage system (module M00621, complete in this genome):
Step 1: Glycine + Lipoylprotein <=> [Protein]-S8-aminomethyldihydrolipoyllysine + CO2 (R03425, EC 1.4.4.2). Catalysed by glycine cleavage system P protein (glycine dehydrogenase): gcvP (H7A72_07700).
Step 2: [Protein]-S8-aminomethyldihydrolipoyllysine + Tetrahydrofolate <=> Dihydrolipoylprotein + 5,10-Methylenetetrahydrofolate + Ammonia (R04125, EC 2.1.2.10). Catalysed by glycine cleavage system T protein (aminomethyltransferase): gcvT (H7A72_06530).
Step 3: Dihydrolipoylprotein <=> Lipoylprotein. Dihydrolipoylprotein + NAD+ <=> Lipoylprotein + NADH + H+ (R03815, EC 1.8.1.4). Catalysed by dihydrolipoyl dehydrogenase: lpdA.
Step 4: From the substrate of step 2: Glycine + Tetrahydrofolate => Ammonia + 5,10-Methylenetetrahydrofolate. Glycine + Tetrahydrofolate + NAD+ <=> 5,10-Methylenetetrahydrofolate + Ammonia + CO2 + NADH + H+ (R01221, EC 1.4.1.27). Catalysed by glycine cleavage system P protein (glycine dehydrogenase): gcvP; dihydrolipoyl dehydrogenase: lpdA; glycine cleavage system T protein (aminomethyltransferase): gcvT; glycine cleavage system H protein: gcvH (H7A72_07675).

Further reactions:
Links Enzyme N6-(dihydrolipoyl)lysine + 2-Methylpropanoyl-CoA and [Dihydrolipoyllysine-residue (2-methylpropanoyl)transferase] S-(2-methylpropanoyl)dihydrolipoyllysine. 2-Methylpropanoyl-CoA + Enzyme N6-(dihydrolipoyl)lysine <=> CoA + [Dihydrolipoyllysine-residue (2-methylpropanoyl)transferase] S-(2-methylpropanoyl)dihydrolipoyllysine (R02662, EC 2.3.1.168). Catalysed by 2-oxoisovalerate dehydrogenase E2 component (dihydrolipoyl transacylase): H7A72_14300.
Links Enzyme N6-(dihydrolipoyl)lysine + (S)-2-Methylbutanoyl-CoA and [Dihydrolipoyllysine-residue (2-methylpropanoyl)transferase] S-(2-methylbutanoyl)dihydrolipoyllysine. (S)-2-Methylbutanoyl-CoA + Enzyme N6-(dihydrolipoyl)lysine <=> CoA + [Dihydrolipoyllysine-residue (2-methylpropanoyl)transferase] S-(2-methylbutanoyl)dihydrolipoyllysine (R03174, EC 2.3.1.168). Catalysed by 2-oxoisovalerate dehydrogenase E2 component (dihydrolipoyl transacylase): H7A72_14300.
Links Enzyme N6-(dihydrolipoyl)lysine + 3-Methylbutanoyl-CoA and [Dihydrolipoyllysine-residue (2-methylpropanoyl)transferase] S-(3-methylbutanoyl)dihydrolipoyllysine. 3-Methylbutanoyl-CoA + Enzyme N6-(dihydrolipoyl)lysine <=> CoA + [Dihydrolipoyllysine-residue (2-methylpropanoyl)transferase] S-(3-methylbutanoyl)dihydrolipoyllysine (R04097, EC 2.3.1.168). Catalysed by 2-oxoisovalerate dehydrogenase E2 component (dihydrolipoyl transacylase): H7A72_14300.
2-Oxoglutarate + Thiamin diphosphate => 3-Carboxy-1-hydroxypropyl-ThPP. 2-Oxoglutarate + Thiamin diphosphate <=> 3-Carboxy-1-hydroxypropyl-ThPP + CO2 (R00621, EC 1.2.4.2). Catalysed by multifunctional 2-oxoglutarate metabolism enzyme: H7A72_04050.
3-Carboxy-1-hydroxypropyl-ThPP + Enzyme N6-(lipoyl)lysine <=> [Dihydrolipoyllysine-residue succinyltransferase] S-succinyldihydrolipoyllysine + Thiamin diphosphate (R03316, EC 1.2.4.2). Catalysed by multifunctional 2-oxoglutarate metabolism enzyme: H7A72_04050.
Links Thiamin diphosphate + 3-Methyl-2-oxobutanoic acid and 2-Methyl-1-hydroxypropyl-ThPP. 3-Methyl-2-oxobutanoic acid + Thiamin diphosphate <=> 2-Methyl-1-hydroxypropyl-ThPP + CO2 (R07599, EC 1.2.4.4). Catalysed by 2-oxoisovalerate dehydrogenase E1 component subunit alpha: pdhA (H7A72_14310); 2-oxoisovalerate dehydrogenase E1 component subunit beta: H7A72_14305.
Links 2-Methyl-1-hydroxypropyl-ThPP + Enzyme N6-(lipoyl)lysine and Thiamin diphosphate + [Dihydrolipoyllysine-residue (2-methylpropanoyl)transferase] S-(2-methylpropanoyl)dihydrolipoyllysine. 2-Methyl-1-hydroxypropyl-ThPP + Enzyme N6-(lipoyl)lysine <=> [Dihydrolipoyllysine-residue (2-methylpropanoyl)transferase] S-(2-methylpropanoyl)dihydrolipoyllysine + Thiamin diphosphate (R07600, EC 1.2.4.4). Catalysed by 2-oxoisovalerate dehydrogenase E1 component subunit alpha: pdhA; 2-oxoisovalerate dehydrogenase E1 component subunit beta: H7A72_14305.
Links Thiamin diphosphate + 4-Methyl-2-oxopentanoate and 3-Methyl-1-hydroxybutyl-ThPP. 4-Methyl-2-oxopentanoate + Thiamin diphosphate <=> 3-Methyl-1-hydroxybutyl-ThPP + CO2 (R07601, EC 1.2.4.4). Catalysed by 2-oxoisovalerate dehydrogenase E1 component subunit alpha: pdhA; 2-oxoisovalerate dehydrogenase E1 component subunit beta: H7A72_14305.
Links 3-Methyl-1-hydroxybutyl-ThPP + Enzyme N6-(lipoyl)lysine and Thiamin diphosphate + [Dihydrolipoyllysine-residue (2-methylpropanoyl)transferase] S-(3-methylbutanoyl)dihydrolipoyllysine. 3-Methyl-1-hydroxybutyl-ThPP + Enzyme N6-(lipoyl)lysine <=> [Dihydrolipoyllysine-residue (2-methylpropanoyl)transferase] S-(3-methylbutanoyl)dihydrolipoyllysine + Thiamin diphosphate (R07602, EC 1.2.4.4). Catalysed by 2-oxoisovalerate dehydrogenase E1 component subunit alpha: pdhA; 2-oxoisovalerate dehydrogenase E1 component subunit beta: H7A72_14305.
Links Thiamin diphosphate + (S)-3-Methyl-2-oxopentanoic acid and 2-Methyl-1-hydroxybutyl-ThPP. (S)-3-Methyl-2-oxopentanoic acid + Thiamin diphosphate <=> 2-Methyl-1-hydroxybutyl-ThPP + CO2 (R07603, EC 1.2.4.4). Catalysed by 2-oxoisovalerate dehydrogenase E1 component subunit alpha: pdhA; 2-oxoisovalerate dehydrogenase E1 component subunit beta: H7A72_14305.
Links 2-Methyl-1-hydroxybutyl-ThPP + Enzyme N6-(lipoyl)lysine and Thiamin diphosphate + [Dihydrolipoyllysine-residue (2-methylpropanoyl)transferase] S-(2-methylbutanoyl)dihydrolipoyllysine. 2-Methyl-1-hydroxybutyl-ThPP + Enzyme N6-(lipoyl)lysine <=> [Dihydrolipoyllysine-residue (2-methylpropanoyl)transferase] S-(2-methylbutanoyl)dihydrolipoyllysine + Thiamin diphosphate (R07604, EC 1.2.4.4). Catalysed by 2-oxoisovalerate dehydrogenase E1 component subunit alpha: pdhA; 2-oxoisovalerate dehydrogenase E1 component subunit beta: H7A72_14305.
[Dihydrolipoyllysine-residue succinyltransferase] S-succinyldihydrolipoyllysine => Succinyl-CoA + Enzyme N6-(dihydrolipoyl)lysine. Succinyl-CoA + Enzyme N6-(dihydrolipoyl)lysine <=> CoA + [Dihydrolipoyllysine-residue succinyltransferase] S-succinyldihydrolipoyllysine (R02570, EC 2.3.1.61). Catalysed by multifunctional 2-oxoglutarate metabolism enzyme: H7A72_04050.

Modules complete in this genome:
Glycine cleavage system (M00621)
Pyruvate oxidation, pyruvate => acetyl-CoA (M00307)
Lipoic acid biosynthesis, plants and bacteria, octanoyl-ACP => dihydrolipoyl-E2/H (M00881)
